Pathway: beta-Alanine metabolism - Mycolicibacterium senegalense
KEGG pathway msen00410
Organism: Mycolicibacterium senegalense (Prokaryotes > Bacteria > Actinomycetota > Mycolicibacterium)
The steps and any description are KEGG's general ones. This genome's genes are matched to them by orthology.
Class: Metabolism > Metabolism of other amino acids

[Reactions]
* Propanoyl-CoA <=> Propenoyl-CoA. Propanoyl-CoA + Oxygen <=> Propenoyl-CoA + Hydrogen peroxide (R12356, EC 1.3.3.6). Catalysed by acyl-CoA oxidase: K3U95_16430.
* Propenoyl-CoA <=> 3-Hydroxypropionyl-CoA. 3-Hydroxypropionyl-CoA <=> Propenoyl-CoA + H2O (R03045, EC 4.2.1.17). Catalysed by enoyl-CoA hydratase: K3U95_22080, K3U95_09795, K3U95_11945, K3U95_18560; 3-hydroxyacyl-CoA dehydrogenase / enoyl-CoA hydratase / 3-hydroxybutyryl-CoA epimerase: K3U95_24110.
* 3-Oxopropanoate => Acetyl-CoA. 3-Oxopropanoate + CoA + NAD+ <=> Acetyl-CoA + CO2 + NADH + H+ (R00705, EC 1.2.1.18, 1.2.1.27). Catalysed by malonate-semialdehyde dehydrogenase (acetylating) / methylmalonate-semialdehyde dehydrogenase: K3U95_17990, K3U95_02145, K3U95_06585.
* 3-Oxopropanoate => Acetyl-CoA. 3-Oxopropanoate + CoA + NADP+ <=> Acetyl-CoA + CO2 + NADPH + H+ (R00706, EC 1.2.1.18). Catalysed by malonate-semialdehyde dehydrogenase (acetylating) / methylmalonate-semialdehyde dehydrogenase: K3U95_17990, K3U95_02145, K3U95_06585.
* beta-Alanine <=> 3-Oxopropanoate. beta-Alanine + 2-Oxoglutarate <=> 3-Oxopropanoate + L-Glutamate (R00908, EC 2.6.1.19, 2.6.1.55). Catalysed by 4-aminobutyrate aminotransferase / (S)-3-amino-2-methylpropionate transaminase / 5-aminovalerate transaminase: gabT (K3U95_11080), gabT (K3U95_02840), gabT (K3U95_06985); taurine---2-oxoglutarate transaminase: K3U95_17985.
* beta-Alanine => Pantothenate. ATP + (R)-Pantoate + beta-Alanine <=> AMP + Diphosphate + Pantothenate (R02473, EC 6.3.2.1). Catalysed by pantoate--beta-alanine ligase: panC (K3U95_25975).
* L-Aspartate => beta-Alanine. L-Aspartate <=> beta-Alanine + CO2 (R00489, EC 4.1.1.11, 4.1.1.15). Catalysed by aspartate 1-decarboxylase: K3U95_25970; glutamate decarboxylase: K3U95_07060.
* 5,6-Dihydrouracil <=> 3-Ureidopropionate. 5,6-Dihydrouracil + H2O <=> 3-Ureidopropionate (R02269, EC 3.5.2.2). Catalysed by dihydropyrimidinase: hydA (K3U95_14740).
* 3-Ureidopropionate <=> beta-Alanine. 3-Ureidopropionate + H2O <=> beta-Alanine + CO2 + Ammonia (R00905, EC 3.5.1.6). Catalysed by beta-ureidopropionase: K3U95_14750; beta-ureidopropionase / N-carbamoyl-L-amino-acid hydrolase: K3U95_04000.
* 3-Aminopropanal => beta-Alanine. 3-Aminopropanal + NAD+ + H2O <=> beta-Alanine + NADH + H+ (R00904, EC 1.2.1.3). Catalysed by aldehyde dehydrogenase (NAD+): K3U95_09405, K3U95_09455, K3U95_11000, K3U95_11480, K3U95_17805, K3U95_19065, K3U95_24715, K3U95_01350, K3U95_01425.
* 4-Aminobutyraldehyde => 4-Aminobutanoate. 4-Aminobutyraldehyde + NAD+ + H2O <=> 4-Aminobutanoate + NADH + H+ (R02549, EC 1.2.1.3). Catalysed by aldehyde dehydrogenase (NAD+): K3U95_09405, K3U95_09455, K3U95_11000, K3U95_11480, K3U95_17805, K3U95_19065, K3U95_24715, K3U95_01350, K3U95_01425.
* 1,3-Diaminopropane => 3-Aminopropanal. 1,3-Diaminopropane + Oxygen + H2O <=> 3-Aminopropanal + Ammonia + Hydrogen peroxide (R03139, EC 1.4.3.21). Catalysed by primary-amine oxidase: K3U95_14850, K3U95_17875.
